EMBL GEMs Saccharibacillus kuerlensis DSM 22868: Glycerolipid metabolism
Organism: Saccharibacillus kuerlensis DSM 22868
3 reactions and 5 genes.
The model file names no subsystems; reactions are grouped by the subsystem or pathway that their identifiers have in BiGG, VMH, KEGG or MetaCyc, so a group may be only a fragment of its pathway.

1. Alcohol dehydrogenase  glycerol  NADP, EC 1.1.1.72
   D-Glyceraldehyde + H+ + NADPH → Glycerol + NADP+  (cytosol)
   Genes: WP_018976148.1 or WP_018976924.1

2. Dihydroxyacetone kinase, EC 2.7.1.29
   ATP + Dihydroxyacetone → ADP + Dihydroxyacetone phosphate + H+  (cytosol)
   Genes: WP_018975524.1 or WP_018978700.1

3. D-Glyceraldehyde dehydrogenase, EC 1.2.1.3
   D-Glyceraldehyde + H2O + NAD+ → (R)-Glycerate + 2 H+ + NADH  (cytosol)
   Genes: WP_018977220.1

Genes: WP_018976148.1, WP_018976924.1, WP_018975524.1, WP_018978700.1, WP_018977220.1